70348.3 (emmamglass/ProbioticsAndWomensHealth): Synthesis and degradation of ketone bodies
Organism: Acinetobacter dispersus
3 reactions and 5 genes.
The model file names no subsystems; reactions are grouped by the subsystem or pathway that their identifiers have in BiGG, VMH, KEGG or MetaCyc, so a group may be only a fragment of its pathway.
Gene identifiers with a prefix, such as ads:FPL17_02410, appear to be sequence matches in KEGG and can belong to other species.

1. Hydroxymethylglutaryl Coenzyme A Lyase, EC 4.1.3.4
   HMG-CoA => Acetyl-CoA + Acetoacetate  (cytosol)
   Genes: ads:FPL17_02410

2. Succinyl-Coa:Acetoacetate Coa-Transferase, EC 2.8.3.5
   Acetoacetate + Succinyl-CoA <=> Acetoacetyl-CoA + Succinate  (cytosol)
   Genes: bfv:C628_06315 or ads:FPL17_18580 or ads:FPL17_18585

3. Acetoacetate Carboxy-Lyase (Acetone-Forming), EC 4.1.1.4
   H+ + Acetoacetate => Acetone + CO2  (cytosol)
   Genes: ads:FPL17_09310